MapMan bin: Protein homeostasis > ubiquitin-proteasome system > ubiquitin-fold protein conjugation > Cullin-based ubiquitylation complexes > CUL3-BTB E3 ubiquitin ligase complexes > BTB/POZ substrate adaptor activities > substrate adaptor (NPY)
Species: Aquilegia oxysepala
Database: MapMan bin assignment (PLAZA 5.0)
Identifier: 19.2.2.8.2.2.8
Parent bin: Protein homeostasis > ubiquitin-proteasome system > ubiquitin-fold protein conjugation > Cullin-based ubiquitylation complexes > CUL3-BTB E3 ubiquitin ligase complexes > BTB/POZ substrate adaptor activities

Genes assigned to this bin (2):
- Aqoxy6G02698
- Aqoxy7G03398
